L-arginine biosynthesis in Mobilisporobacter senegalensis

Class: Amino-acid biosynthesis. Proteins placed by automatic annotation (unreviewed entries).

Sub-pathway: N(2)-acetyl-L-ornithine from L-glutamate
Step 1 of 4: amino-acid N-acetyltransferase (EC 2.3.1.1); glutamate N-acetyltransferase (EC 2.3.1.35). Genes: argJ (EDD66_102224, A0A3N1XZ89)
  L-glutamate + acetyl-CoA = N-acetyl-L-glutamate + CoA + H(+) [RHEA:24292]
  N(2)-acetyl-L-ornithine + L-glutamate = N-acetyl-L-glutamate + L-ornithine [RHEA:15349]
Step 2 of 4: acetylglutamate kinase (EC 2.7.2.8). Genes: argB (EDD66_102225, A0A3N1XVD9)
  N-acetyl-L-glutamate + ATP = N-acetyl-L-glutamyl 5-phosphate + ADP [RHEA:14629]
Step 3 of 4: N-acetyl-gamma-glutamyl-phosphate reductase (EC 1.2.1.38). Genes: argC (EDD66_102223, A0A3N1XWI6)
  N-acetyl-L-glutamate 5-semialdehyde + phosphate + NADP(+) = N-acetyl-L-glutamyl 5-phosphate + NADPH + H(+) [RHEA:21588]
Step 4 of 4: acetylornithine transaminase (EC 2.6.1.11). Genes: argD (EDD66_102226, A0A3N1XVD1)
  N(2)-acetyl-L-ornithine + 2-oxoglutarate = N-acetyl-L-glutamate 5-semialdehyde + L-glutamate [RHEA:18049]

Sub-pathway: carbamoyl phosphate from bicarbonate
Step 1 of 1: carbamoyl-phosphate synthase (glutamine-hydrolyzing) (EC 6.3.5.5). Genes: carA (EDD66_105187, A0A3N1XNM0)
  hydrogencarbonate + L-glutamine + 2 ATP + H2O = carbamoyl phosphate + L-glutamate + 2 ADP + phosphate + 2 H(+) [RHEA:18633]
  L-glutamine + H2O = L-glutamate + NH4(+) [RHEA:15889]
Step 1 of 1: carbamoyl-phosphate synthase (glutamine-hydrolyzing) (EC 6.3.5.5); carbamoyl-phosphate synthase (ammonia) (EC 6.3.4.16). Genes: carB (EDD66_105186, A0A3N1XNJ0)
  hydrogencarbonate + L-glutamine + 2 ATP + H2O = carbamoyl phosphate + L-glutamate + 2 ADP + phosphate + 2 H(+) [RHEA:18633]
  hydrogencarbonate + NH4(+) + 2 ATP = carbamoyl phosphate + 2 ADP + phosphate + 2 H(+) [RHEA:18029]

Sub-pathway: L-arginine from L-ornithine and carbamoyl phosphate
Step 2 of 3: argininosuccinate synthase (EC 6.3.4.5). Genes: argG (EDD66_102222, A0A3N1XVC3)
  L-citrulline + L-aspartate + ATP = 2-(N(omega)-L-arginino)succinate + AMP + diphosphate + H(+) [RHEA:10932]
Step 3 of 3: argininosuccinate lyase (EC 4.3.2.1). Genes: argH (EDD66_11198, A0A3N1XF31)
  2-(N(omega)-L-arginino)succinate = fumarate + L-arginine [RHEA:24020]

Not placed at a step:
Other members. Genes: argR (EDD66_10735, A0A3N1XLW3)
